Propanoate degradation in Bisgaardia hudsonensis

Class: Organic acid metabolism. Proteins placed by automatic annotation (unreviewed entries).

Member: aconitate hydratase (EC 4.2.1.3); 2-methylisocitrate dehydratase (EC 4.2.1.99). Genes: EV697_101395 (A0A4R2N2Y0)
  citrate = D-threo-isocitrate [RHEA:10336]
  (2S,3R)-3-hydroxybutane-1,2,3-tricarboxylate = 2-methyl-cis-aconitate + H2O [RHEA:17941]
